Hydrogen sulfide biosynthesis in Aphanothece hegewaldii CCALA 016

Class: Sulfur metabolism. Proteins placed by automatic annotation (unreviewed entries).

Sub-pathway: sulfite from sulfate
Step 1 of 3: sulfate adenylyltransferase (EC 2.7.7.4). Genes: sat (C7H19_10275, A0A2T1LYQ7)
  sulfate + ATP + H(+) = adenosine 5'-phosphosulfate + diphosphate [RHEA:18133]
Step 2 of 3: adenylyl-sulfate kinase (EC 2.7.1.25). Genes: cysC (C7H19_08290, A0A2T1LZZ2)
  adenosine 5'-phosphosulfate + ATP = 3'-phosphoadenylyl sulfate + ADP + H(+) [RHEA:24152]
Step 3 of 3: phosphoadenylyl-sulfate reductase (thioredoxin) (EC 1.8.4.8). Genes: cysH (C7H19_11415, A0A2T1LY70)
  [thioredoxin]-disulfide + sulfite + adenosine 3',5'-bisphosphate + 2 H(+) = [thioredoxin]-dithiol + 3'-phosphoadenylyl sulfate [RHEA:11724]
